Pathway: Purine metabolism - Luteibacter anthropi
KEGG pathway lanh00230
Organism: Luteibacter anthropi (Prokaryotes > Bacteria > other Gammaproteobacteria > Luteibacter)
Genes are placed on KEGG's reference pathway by orthology. The organism may not use every step.
Class: Metabolism > Nucleotide metabolism

[De novo purine biosynthesis, PRPP + glutamine => IMP (module M00048, complete in this genome)]
Step 1: 5-Phospho-alpha-D-ribose 1-diphosphate + L-Glutamine => 5-Phosphoribosylamine. 5-Phosphoribosylamine + Diphosphate + L-Glutamate <=> L-Glutamine + 5-Phospho-alpha-D-ribose 1-diphosphate + H2O (R01072, EC 2.4.2.14). Catalysed by amidophosphoribosyltransferase: purF (KR767_20775).
Step 2: 5-Phosphoribosylamine => 5'-Phosphoribosylglycinamide. ATP + 5-Phosphoribosylamine + Glycine <=> ADP + Orthophosphate + 5'-Phosphoribosylglycinamide (R04144, EC 6.3.4.13). Catalysed by phosphoribosylamine---glycine ligase: purD (KR767_08055).
Step 3: 5'-Phosphoribosylglycinamide => 5'-Phosphoribosyl-N-formylglycinamide. 10-Formyltetrahydrofolate + 5'-Phosphoribosylglycinamide <=> Tetrahydrofolate + 5'-Phosphoribosyl-N-formylglycinamide (R04325, EC 2.1.2.2). Catalysed by phosphoribosylglycinamide formyltransferase 1: purN (KR767_02590). Alternatively: Formate + ATP + 5'-Phosphoribosylglycinamide <=> ADP + Orthophosphate + 5'-Phosphoribosyl-N-formylglycinamide (R06974, EC 6.3.1.21). Catalysed by phosphoribosylglycinamide formyltransferase 2: purT (KR767_01705).
Step 4: 5'-Phosphoribosyl-N-formylglycinamide => 2-(Formamido)-N1-(5'-phosphoribosyl)acetamidine. ATP + 5'-Phosphoribosyl-N-formylglycinamide + L-Glutamine + H2O <=> ADP + Orthophosphate + 2-(Formamido)-N1-(5'-phosphoribosyl)acetamidine + L-Glutamate (R04463, EC 6.3.5.3). Catalysed by phosphoribosylformylglycinamidine synthase: purL (KR767_11320).
Step 5: 2-(Formamido)-N1-(5'-phosphoribosyl)acetamidine => Aminoimidazole ribotide. ATP + 2-(Formamido)-N1-(5'-phosphoribosyl)acetamidine <=> ADP + Orthophosphate + Aminoimidazole ribotide (R04208, EC 6.3.3.1). Catalysed by phosphoribosylformylglycinamidine cyclo-ligase: purM (KR767_02585).
Step 6: Aminoimidazole ribotide => 5-Carboxyamino-1-(5-phospho-D-ribosyl)imidazole. ATP + Aminoimidazole ribotide + HCO3- <=> ADP + Orthophosphate + 5-Carboxyamino-1-(5-phospho-D-ribosyl)imidazole (R07404, EC 6.3.4.18). Catalysed by 5-(carboxyamino)imidazole ribonucleotide synthase: KR767_01410.
Step 7: 5-Carboxyamino-1-(5-phospho-D-ribosyl)imidazole <=> 1-(5-Phospho-D-ribosyl)-5-amino-4-imidazolecarboxylate (R07405, EC 5.4.99.18). Catalysed by 5-(carboxyamino)imidazole ribonucleotide mutase: purE (KR767_01415).
Step 8: 1-(5-Phospho-D-ribosyl)-5-amino-4-imidazolecarboxylate <=> 1-(5'-Phosphoribosyl)-5-amino-4-(N-succinocarboxamide)-imidazole. ATP + 1-(5-Phospho-D-ribosyl)-5-amino-4-imidazolecarboxylate + L-Aspartate <=> ADP + Orthophosphate + 1-(5'-Phosphoribosyl)-5-amino-4-(N-succinocarboxamide)-imidazole (R04591, EC 6.3.2.6). Catalysed by phosphoribosylaminoimidazole-succinocarboxamide synthase: KR767_03780.
Step 9: 1-(5'-Phosphoribosyl)-5-amino-4-(N-succinocarboxamide)-imidazole <=> 1-(5'-Phosphoribosyl)-5-amino-4-imidazolecarboxamide. 1-(5'-Phosphoribosyl)-5-amino-4-(N-succinocarboxamide)-imidazole <=> Fumarate + 1-(5'-Phosphoribosyl)-5-amino-4-imidazolecarboxamide (R04559, EC 4.3.2.2). Catalysed by adenylosuccinate lyase: purB (KR767_14355).
Step 10: 1-(5'-Phosphoribosyl)-5-amino-4-imidazolecarboxamide => 1-(5'-Phosphoribosyl)-5-formamido-4-imidazolecarboxamide. 10-Formyltetrahydrofolate + 1-(5'-Phosphoribosyl)-5-amino-4-imidazolecarboxamide <=> Tetrahydrofolate + 1-(5'-Phosphoribosyl)-5-formamido-4-imidazolecarboxamide (R04560, EC 2.1.2.3). Catalysed by phosphoribosylaminoimidazolecarboxamide formyltransferase / IMP cyclohydrolase: purH (KR767_09695).
Step 11: 1-(5'-Phosphoribosyl)-5-formamido-4-imidazolecarboxamide <=> IMP. IMP + H2O <=> 1-(5'-Phosphoribosyl)-5-formamido-4-imidazolecarboxamide (R01127, EC 3.5.4.10). Catalysed by phosphoribosylaminoimidazolecarboxamide formyltransferase / IMP cyclohydrolase: purH.

[Guanine ribonucleotide biosynthesis, IMP => GDP,GTP (module M00050, complete in this genome)]
Step 1: IMP => Xanthosine 5'-phosphate. IMP + NAD+ + H2O <=> Xanthosine 5'-phosphate + NADH + H+ (R01130, EC 1.1.1.205). Catalysed by IMP dehydrogenase: guaB (KR767_17845).
Step 2: Xanthosine 5'-phosphate => GMP. ATP + Xanthosine 5'-phosphate + Ammonia <=> AMP + Diphosphate + GMP (R01230, EC 6.3.5.2). Catalysed by GMP synthase (glutamine-hydrolysing): KR767_05760, guaA (KR767_17840). Alternatively: ATP + Xanthosine 5'-phosphate + L-Glutamine + H2O <=> AMP + Diphosphate + GMP + L-Glutamate (R01231, EC 6.3.5.2). Catalysed by GMP synthase (glutamine-hydrolysing): KR767_05760, guaA.
Step 3: GMP <=> GDP. ATP + GMP <=> ADP + GDP (R00332, EC 2.7.4.8). Catalysed by guanylate kinase: gmk (KR767_04450).
Step 4: GDP <=> GTP. ATP + GDP <=> ADP + GTP (R00330, EC 2.7.4.6). Catalysed by nucleoside-diphosphate kinase: ndk (KR767_17895).

[Adenine ribonucleotide biosynthesis, IMP => ADP,ATP (module M00049, complete in this genome)]
Step 1: IMP => N6-(1,2-Dicarboxyethyl)-AMP. GTP + IMP + L-Aspartate <=> GDP + Orthophosphate + N6-(1,2-Dicarboxyethyl)-AMP (R01135, EC 6.3.4.4). Catalysed by adenylosuccinate synthase: KR767_14350.
Step 2: N6-(1,2-Dicarboxyethyl)-AMP => AMP. N6-(1,2-Dicarboxyethyl)-AMP <=> Fumarate + AMP (R01083, EC 4.3.2.2). Catalysed by adenylosuccinate lyase: purB.
Step 3: AMP <=> ADP. ATP + AMP <=> 2 ADP (R00127, EC 2.7.4.3). Catalysed by adenylate kinase: KR767_04015.
Step 4: ADP <=> ATP. ATP + NDP <=> ADP + Nucleoside triphosphate (R00331, EC 2.7.4.6). Catalysed by nucleoside-diphosphate kinase: ndk.

[Deoxyribonucleotide biosynthesis, ADP/GDP/CDP/UDP => dATP/dGTP/dCTP/dUTP (module M00053, complete in this genome)]
Step 1: ADP => dADP. dADP + Thioredoxin disulfide + H2O <=> Thioredoxin + ADP (R02017, EC 1.17.4.1). Catalysed by ribonucleoside-diphosphate reductase alpha chain: KR767_03705, KR767_05200; ribonucleoside-diphosphate reductase beta chain: KR767_05205.
Step 2: dADP <=> dATP. ATP + dADP <=> ADP + dATP (R01137, EC 2.7.4.6). Catalysed by nucleoside-diphosphate kinase: ndk.
Step 3: New starting compound: GDP => dGDP. dGDP + Thioredoxin disulfide + H2O <=> GDP + Thioredoxin (R02019, EC 1.17.4.1). Catalysed by ribonucleoside-diphosphate reductase alpha chain: KR767_03705, KR767_05200; ribonucleoside-diphosphate reductase beta chain: KR767_05205.
Step 4: dGDP <=> dGTP. ATP + dGDP <=> ADP + dGTP (R01857, EC 2.7.4.6). Catalysed by nucleoside-diphosphate kinase: ndk.
Step 5: New starting compound: CDP => dCDP. dCDP + Thioredoxin disulfide + H2O <=> Thioredoxin + CDP (R02024, EC 1.17.4.1). Catalysed by ribonucleoside-diphosphate reductase alpha chain: KR767_03705, KR767_05200; ribonucleoside-diphosphate reductase beta chain: KR767_05205.
Step 6: dCDP => dCTP. ATP + dCDP <=> ADP + dCTP (R02326, EC 2.7.4.6). Catalysed by nucleoside-diphosphate kinase: ndk.
Step 7: New starting compound: UDP => dUDP. dUDP + Thioredoxin disulfide + H2O <=> Thioredoxin + UDP (R02018, EC 1.17.4.1). Catalysed by ribonucleoside-diphosphate reductase alpha chain: KR767_03705, KR767_05200; ribonucleoside-diphosphate reductase beta chain: KR767_05205.
Step 8: dUDP => dUTP. ATP + dUDP <=> ADP + dUTP (R02331, EC 2.7.4.6). Catalysed by nucleoside-diphosphate kinase: ndk.

[Adenine ribonucleotide degradation, AMP => Urate (module M00958, partly present)]
Step 1: AMP => IMP. Reaction R00181. No gene is listed for this step.
Step 2: IMP => Inosine. IMP + H2O <=> Inosine + Orthophosphate (R01126, EC 3.1.3.5). Catalysed by 5'-nucleotidase: KR767_13435; 5'/3'-nucleotidase: surE (KR767_00265).
Step 3: From the substrate of step 1: AMP => Adenosine. AMP + H2O <=> Adenosine + Orthophosphate (R00183, EC 3.1.3.5). Catalysed by 5'-nucleotidase: KR767_13435; 5'/3'-nucleotidase: surE.
Step 4: Adenosine => Inosine. Adenosine + H2O <=> Inosine + Ammonia (R01560, EC 3.5.4.4). Catalysed by purine-nucleoside/S-methyl-5'-thioadenosine phosphorylase / adenosine deaminase: pgeF (KR767_10845).
Step 5: Inosine <=> Hypoxanthine. Inosine + Orthophosphate <=> Hypoxanthine + alpha-D-Ribose 1-phosphate (R01863, EC 2.4.2.1). Catalysed by purine-nucleoside/S-methyl-5'-thioadenosine phosphorylase / adenosine deaminase: pgeF.
Step 6: Hypoxanthine => Xanthine. Reaction R01768 or R01769. No gene is listed for this step.
Step 7: Xanthine => Urate. Reaction R02103 or R02107. No gene is listed for this step.

[Guanine ribonucleotide degradation, GMP => Urate (module M00959, partly present)]
Step 1: GMP => Guanosine. GMP + H2O <=> Guanosine + Orthophosphate (R01227, EC 3.1.3.5). Catalysed by 5'-nucleotidase: KR767_13435; 5'/3'-nucleotidase: surE.
Step 2: Guanosine <=> Guanine. Guanosine + Orthophosphate <=> Guanine + alpha-D-Ribose 1-phosphate (R02147, EC 2.4.2.1). Catalysed by purine-nucleoside/S-methyl-5'-thioadenosine phosphorylase / adenosine deaminase: pgeF.
Step 3: Guanine => Xanthine. Reaction R01676. No gene is listed for this step.
Step 4: Xanthine => Urate. Reaction R02103 or R02107. No gene is listed for this step.

[Further reactions]
- D-Ribose 5-phosphate => 5-Phospho-alpha-D-ribose 1-diphosphate. ATP + D-Ribose 5-phosphate <=> AMP + 5-Phospho-alpha-D-ribose 1-diphosphate (R01049, EC 2.7.6.1). Catalysed by ribose-phosphate pyrophosphokinase: KR767_02290.
- 1-(5'-Phosphoribosyl)-5-amino-4-imidazolecarboxamide <=> 5-Amino-4-imidazolecarboxyamide. 1-(5'-Phosphoribosyl)-5-amino-4-imidazolecarboxamide + Diphosphate <=> 5-Amino-4-imidazolecarboxyamide + 5-Phospho-alpha-D-ribose 1-diphosphate (R04378, EC 2.4.2.7). Catalysed by adenine phosphoribosyltransferase: KR767_11175.
- AMP => Adenine. AMP + H2O <=> Adenine + D-Ribose 5-phosphate (R00182, EC 3.2.2.4). Catalysed by AMP nucleosidase: KR767_08980; pyrimidine/purine-5'-nucleotide nucleosidase: ppnN (KR767_01375).
- Adenine => Hypoxanthine. Adenine + H2O <=> Hypoxanthine + Ammonia (R01244, EC 3.5.4.2). Catalysed by adenine deaminase: KR767_16775.
- Hypoxanthine => IMP. IMP + Diphosphate <=> Hypoxanthine + 5-Phospho-alpha-D-ribose 1-diphosphate (R01132, EC 2.4.2.8). Catalysed by hypoxanthine phosphoribosyltransferase: KR767_19785.
- dAMP <=> dADP. ATP + dAMP <=> ADP + dADP (R01547, EC 2.7.4.3). Catalysed by adenylate kinase: KR767_04015.
- dAMP <=> Deoxyadenosine. dAMP + H2O <=> Deoxyadenosine + Orthophosphate (R02088, EC 3.1.3.5). Catalysed by 5'-nucleotidase: KR767_13435; 5'/3'-nucleotidase: surE.
- AMP <=> Adenine. AMP + Diphosphate <=> Adenine + 5-Phospho-alpha-D-ribose 1-diphosphate (R00190, EC 2.4.2.7). Catalysed by adenine phosphoribosyltransferase: KR767_11175.
- Adenosine <=> AMP. ATP + Adenosine <=> ADP + AMP (R00185, EC 2.7.1.20). Catalysed by adenosine kinase: KR767_03910.
- Adenosine <=> Adenine. Adenosine + Orthophosphate <=> Adenine + alpha-D-Ribose 1-phosphate (R01561, EC 2.4.2.1). Catalysed by purine-nucleoside/S-methyl-5'-thioadenosine phosphorylase / adenosine deaminase: pgeF.
- Xanthine => Xanthosine 5'-phosphate. Xanthosine 5'-phosphate + Diphosphate <=> Xanthine + 5-Phospho-alpha-D-ribose 1-diphosphate (R02142, EC 2.4.2.8). Catalysed by hypoxanthine phosphoribosyltransferase: KR767_19785.
- Xanthosine 5'-phosphate => Xanthosine. Xanthosine 5'-phosphate + H2O <=> Xanthosine + Orthophosphate (R02719, EC 3.1.3.5). Catalysed by 5'-nucleotidase: KR767_13435; 5'/3'-nucleotidase: surE.
- P1,P4-Bis(5'-adenosyl)tetraphosphate => ADP. P1,P4-Bis(5'-adenosyl)tetraphosphate + H2O <=> 2 ADP (R00125, EC 3.6.1.41). Catalysed by bis(5'-nucleosyl)-tetraphosphatase (symmetrical): KR767_10585.
- ATP => AMP. ATP + H2O <=> AMP + Diphosphate (R00087, EC 3.6.1.9). Catalysed by nucleoside triphosphate diphosphatase: mazG (KR767_11465).
- Guanine => GMP. GMP + Diphosphate <=> Guanine + 5-Phospho-alpha-D-ribose 1-diphosphate (R01229, EC 2.4.2.8). Catalysed by hypoxanthine phosphoribosyltransferase: KR767_19785.
- dGTP => dGMP. dGTP + H2O <=> dGMP + Diphosphate (R01855, EC 3.6.1.-). Catalysed by XTP/dITP diphosphohydrolase: rdgB (KR767_04625).
- dGMP <=> Deoxyguanosine. dGMP + H2O <=> Deoxyguanosine + Orthophosphate (R01968, EC 3.1.3.5). Catalysed by 5'-nucleotidase: KR767_13435; 5'/3'-nucleotidase: surE.
- dGMP <=> dGDP. ATP + dGMP <=> ADP + dGDP (R02090, EC 2.7.4.8). Catalysed by guanylate kinase: gmk.
- N6-Succino-2-amino-2'-deoxyadenylate => dZMP. N6-Succino-2-amino-2'-deoxyadenylate <=> dZMP + Fumarate (R12851, EC 4.3.2.2). Catalysed by adenylosuccinate lyase: purB.
- dZMP => dZDP. dZMP + ATP <=> dZDP + ADP (R12852, EC 2.7.4.8). Catalysed by guanylate kinase: gmk.
- dZDP => dZTP. dZDP + ATP <=> dZTP + ADP (R12853, EC 2.7.4.6). Catalysed by nucleoside-diphosphate kinase: ndk.
- dGTP => Deoxyguanosine. dGTP + H2O <=> Deoxyguanosine + Triphosphate (R01856, EC 3.1.5.1). Catalysed by dGTPase: KR767_00015.
- GTP => GMP. GTP + H2O <=> GMP + Diphosphate (R00426, EC 3.6.1.9). Catalysed by nucleoside triphosphate diphosphatase: mazG.
- GTP => Guanosine 3'-diphosphate 5'-triphosphate. ATP + GTP <=> AMP + Guanosine 3'-diphosphate 5'-triphosphate (R00429, EC 2.7.6.5). Catalysed by GTP pyrophosphokinase: KR767_12865; GTP diphosphokinase / guanosine-3',5'-bis(diphosphate) 3'-diphosphatase: KR767_04410.
- Guanosine 3'-diphosphate 5'-triphosphate <=> Guanosine 3',5'-bis(diphosphate). Guanosine 3'-diphosphate 5'-triphosphate + H2O <=> Guanosine 3',5'-bis(diphosphate) + Orthophosphate (R03409, EC 3.6.1.11, 3.6.1.40). Catalysed by exopolyphosphatase / guanosine-5'-triphosphate,3'-diphosphate pyrophosphatase: KR767_13480.
- Guanosine 3',5'-bis(diphosphate) <=> GDP. Guanosine 3',5'-bis(diphosphate) + H2O <=> GDP + Diphosphate (R00336, EC 3.1.7.2). Catalysed by GTP diphosphokinase / guanosine-3',5'-bis(diphosphate) 3'-diphosphatase: KR767_04410.
- ITP => IDP. ITP + H2O <=> IDP + Orthophosphate (R00719, EC 3.6.1.73). Catalysed by inosine/xanthosine triphosphatase: yjjX (KR767_16145).
- IDP <=> ITP. ATP + IDP <=> ADP + ITP (R00722, EC 2.7.4.6). Catalysed by nucleoside-diphosphate kinase: ndk.
- ITP => IMP. ITP + H2O <=> IMP + Diphosphate (R00720, EC 3.6.1.66). Catalysed by XTP/dITP diphosphohydrolase: rdgB; nucleoside triphosphate diphosphatase: mazG.
- ADP-ribose => D-Ribose 5-phosphate. ADP-ribose + H2O <=> AMP + D-Ribose 5-phosphate (R01054, EC 3.6.1.13, 3.6.1.-). Catalysed by ADP-ribose diphosphatase: KR767_01820; ADP compounds hydrolase: nudE (KR767_11455).
- alpha-D-Ribose 1-phosphate <=> D-Ribose 5-phosphate (R01057, EC 5.4.2.2). Catalysed by phosphoglucomutase: pgm (KR767_16140); phosphomannomutase / phosphoglucomutase: KR767_02890, KR767_05845.
- XTP => Xanthosine 5'-phosphate. XTP + H2O <=> Xanthosine 5'-phosphate + Diphosphate (R02720, EC 3.6.1.66). Catalysed by XTP/dITP diphosphohydrolase: rdgB.
- dIDP <=> dITP. ATP + dIDP <=> ADP + dITP (R03530, EC 2.7.4.6). Catalysed by nucleoside-diphosphate kinase: ndk.
- dITP => 2'-Deoxyinosine 5'-phosphate. dITP + H2O <=> 2'-Deoxyinosine 5'-phosphate + Diphosphate (R03531, EC 3.6.1.66). Catalysed by XTP/dITP diphosphohydrolase: rdgB.
- 2',3'-Cyclic AMP => 3'-AMP. 2',3'-Cyclic AMP + H2O <=> 3'-AMP (R03537, EC 3.1.4.16). Catalysed by 2',3'-cyclic-nucleotide 2'-phosphodiesterase / 3'-nucleotidase: KR767_05490.
- 3'-AMP => Adenosine. 3'-AMP + H2O <=> Adenosine + Orthophosphate (R01562, EC 3.1.3.6). Catalysed by 2',3'-cyclic-nucleotide 2'-phosphodiesterase / 3'-nucleotidase: KR767_05490; 5'/3'-nucleotidase: surE.
- 2',3'-Cyclic GMP => Guanosine 3'-phosphate. 2',3'-Cyclic GMP + H2O <=> Guanosine 3'-phosphate (R05135, EC 3.1.4.16). Catalysed by 2',3'-cyclic-nucleotide 2'-phosphodiesterase / 3'-nucleotidase: KR767_05490.
- Guanosine 3'-phosphate => Guanosine. Guanosine 3'-phosphate + H2O <=> Guanosine + Orthophosphate (R02148, EC 3.1.3.6). Catalysed by 2',3'-cyclic-nucleotide 2'-phosphodiesterase / 3'-nucleotidase: KR767_05490; 5'/3'-nucleotidase: surE.
- Sulfate => Adenylyl sulfate. ATP + Sulfate <=> Diphosphate + Adenylyl sulfate (R00529, EC 2.7.7.4). Catalysed by sulfate adenylyltransferase: KR767_07900.

[Modules complete in this genome]
- De novo purine biosynthesis, PRPP + glutamine => IMP (M00048)
- Adenine ribonucleotide biosynthesis, IMP => ADP,ATP (M00049)
- Guanine ribonucleotide biosynthesis, IMP => GDP,GTP (M00050)
- Deoxyribonucleotide biosynthesis, ADP/GDP/CDP/UDP => dATP/dGTP/dCTP/dUTP (M00053)
- PRPP biosynthesis, ribose-5P => PRPP (M00005)
